Pathway: Pyruvate metabolism - Ectopseudomonas khazarica
KEGG pathway pkh00620
Organism: Ectopseudomonas khazarica (Prokaryotes > Bacteria > other Gammaproteobacteria > Ectopseudomonas)
Derived from the reference map by orthology, which does not show that the pathway is active here.
Only part of this genome's gene assignments is listed here.
Class: Metabolism > Carbohydrate metabolism

## Pyruvate oxidation, pyruvate => acetyl-CoA (module M00307, complete in this genome)
1. Pyruvate + Thiamin diphosphate => 2-(alpha-Hydroxyethyl)thiamine diphosphate. Pyruvate + Thiamin diphosphate <=> 2-(alpha-Hydroxyethyl)thiamine diphosphate + CO2 (R00014, EC 1.2.4.1). Catalysed by pyruvate dehydrogenase E1 component: aceE (JLK41_02775).
2. 2-(alpha-Hydroxyethyl)thiamine diphosphate + Enzyme N6-(lipoyl)lysine <=> [Dihydrolipoyllysine-residue acetyltransferase] S-acetyldihydrolipoyllysine + Thiamin diphosphate (R03270, EC 1.2.4.1). Catalysed by pyruvate dehydrogenase E1 component: aceE.
3. [Dihydrolipoyllysine-residue acetyltransferase] S-acetyldihydrolipoyllysine <=> Acetyl-CoA + Enzyme N6-(dihydrolipoyl)lysine. Acetyl-CoA + Enzyme N6-(dihydrolipoyl)lysine <=> CoA + [Dihydrolipoyllysine-residue acetyltransferase] S-acetyldihydrolipoyllysine (R02569, EC 2.3.1.12). Catalysed by pyruvate dehydrogenase E2 component (dihydrolipoyllysine-residue acetyltransferase): aceF (JLK41_02770).
- Alternative to steps 1-3: Pyruvate => Acetyl-CoA. Pyruvate + CoA + NAD+ <=> Acetyl-CoA + CO2 + NADH + H+ (R00209, EC 1.2.1.104). Catalysed by pyruvate dehydrogenase E1 component: aceE; dihydrolipoyl dehydrogenase: lpdA (JLK41_05515), lpdA (JLK41_11350); pyruvate dehydrogenase E2 component (dihydrolipoyllysine-residue acetyltransferase): aceF.
4. Enzyme N6-(dihydrolipoyl)lysine <=> Enzyme N6-(lipoyl)lysine. Enzyme N6-(dihydrolipoyl)lysine + NAD+ <=> Enzyme N6-(lipoyl)lysine + NADH + H+ (R07618, EC 1.8.1.4). Catalysed by dihydrolipoyl dehydrogenase: lpdA.

## Phosphate acetyltransferase-acetate kinase pathway, acetyl-CoA => acetate (module M00579, complete in this genome)
1. Acetyl-CoA <=> Acetyl phosphate. Acetyl-CoA + Orthophosphate <=> CoA + Acetyl phosphate (R00230, EC 2.3.1.8). Catalysed by phosphate acetyltransferase: pta (JLK41_20185).
2. Acetyl phosphate <=> Acetate. ATP + Acetate <=> ADP + Acetyl phosphate (R00315, EC 2.7.2.1). Catalysed by acetate kinase: JLK41_20180.

## C4-dicarboxylic acid cycle, NADP - malic enzyme type (module M00172, partly present)
1. Phosphoenolpyruvate => Oxaloacetate. Orthophosphate + Oxaloacetate <=> H2O + Phosphoenolpyruvate + CO2 (R00345, EC 4.1.1.31). Catalysed by phosphoenolpyruvate carboxylase: ppc (JLK41_18680).
2. Oxaloacetate <=> (S)-Malate. Reaction R00343.
3. (S)-Malate <=> Pyruvate + CO2. (S)-Malate + NADP+ <=> Pyruvate + CO2 + NADPH + H+ (R00216, EC 1.1.1.40). Catalysed by malate dehydrogenase (oxaloacetate-decarboxylating)(NADP+): JLK41_02585.
4. Pyruvate <=> Phosphoenolpyruvate. Reaction R00206.

## Further reactions
- Pyruvate <=> Phosphoenolpyruvate. ATP + Pyruvate + H2O <=> AMP + Phosphoenolpyruvate + Orthophosphate (R00199, EC 2.7.9.2). Catalysed by pyruvate, water dikinase: ppsA (JLK41_13795).
- Phosphoenolpyruvate => Pyruvate. ATP + Pyruvate <=> ADP + Phosphoenolpyruvate (R00200, EC 2.7.1.40). Catalysed by pyruvate kinase: pyk (JLK41_13010), pyk (JLK41_14560), pyk (JLK41_15925).
- Acetate <=> Acetyl adenylate. ATP + Acetate <=> Diphosphate + Acetyl adenylate (R00316, EC 6.2.1.1). Catalysed by acetyl-CoA synthetase: JLK41_14040, acs (JLK41_17625), acs (JLK41_19940).
- Acetyl adenylate <=> Acetyl-CoA. Acetyl adenylate + CoA <=> AMP + Acetyl-CoA (R00236, EC 6.2.1.1). Catalysed by acetyl-CoA synthetase: JLK41_14040, acs.
- Acetyl-CoA => Acetoacetyl-CoA. 2 Acetyl-CoA <=> CoA + Acetoacetyl-CoA (R00238, EC 2.3.1.9). Catalysed by acetyl-CoA C-acetyltransferase: JLK41_03925, JLK41_05680, JLK41_05835, JLK41_05855, JLK41_10775, JLK41_14030, JLK41_20265, JLK41_21190.
- Acetyl-CoA => (S)-Malate. (S)-Malate + CoA <=> Acetyl-CoA + H2O + Glyoxylate (R00472, EC 2.3.3.9). Catalysed by malate synthase: JLK41_00825, JLK41_22390.
- Pyruvate => Oxaloacetate. ATP + Pyruvate + HCO3- <=> ADP + Orthophosphate + Oxaloacetate (R00344, EC 6.4.1.1). Catalysed by pyruvate carboxylase subunit A: JLK41_24590; pyruvate carboxylase subunit B: oadA (JLK41_24585).
- Oxaloacetate => Pyruvate. Oxaloacetate <=> Pyruvate + CO2 (R00217, EC 4.1.1.112). Catalysed by oxaloacetate decarboxylase: JLK41_03530.
- Acetate <=> Acetyl-CoA. Succinyl-CoA + Acetate <=> Acetyl-CoA + Succinate (R10343, EC 2.8.3.18). Catalysed by succinyl-CoA:acetate CoA-transferase: JLK41_24190.
- Acetyl-CoA => Malonyl-CoA. ATP + Acetyl-CoA + HCO3- <=> ADP + Orthophosphate + Malonyl-CoA (R00742, EC 6.4.1.2). Catalysed by acetyl-CoA carboxylase, biotin carboxylase subunit: accC (JLK41_03655); acetyl-CoA carboxylase carboxyl transferase subunit alpha: JLK41_17230; acetyl-CoA carboxylase carboxyl transferase subunit beta: JLK41_10235.
- Acetyl-CoA <=> Acetate. Acetyl-CoA + Propanoate <=> Acetate + Propanoyl-CoA (R00928, EC 2.8.3.1). Catalysed by propionate CoA-transferase: JLK41_22205.
- Acetyl-CoA => alpha-Isopropylmalate. alpha-Isopropylmalate + CoA <=> Acetyl-CoA + 3-Methyl-2-oxobutanoic acid + H2O (R01213, EC 2.3.3.13). Catalysed by 2-isopropylmalate synthase: leuA (JLK41_17925), leuA (JLK41_19160).
- Pyruvate <=> (R)-Lactate. (R)-Lactate + Quinone <=> Pyruvate + Hydroquinone (R11591, EC 1.1.5.12). Catalysed by D-lactate dehydrogenase (quinone): dld (JLK41_20150).
- (R)-Lactate <=> Pyruvate. (R)-Lactate + NAD+ <=> Pyruvate + NADH + H+ (R00704, EC 1.1.1.28). Catalysed by D-lactate dehydrogenase (quinone): dld; D-lactate dehydrogenase: JLK41_09360.
- Oxaloacetate <=> Phosphoenolpyruvate. ATP + Oxaloacetate <=> ADP + Phosphoenolpyruvate + CO2 (R00341, EC 4.1.1.49). Catalysed by phosphoenolpyruvate carboxykinase (ATP): JLK41_01790.
- Phosphoenolpyruvate => Pyruvate. Nucleoside triphosphate + Pyruvate <=> NDP + Phosphoenolpyruvate (R02320, EC 2.7.1.40). Catalysed by pyruvate kinase: pyk.
- Oxaloacetate => Pyruvate. Oxaloacetate + 2 Sodium cation <=> Pyruvate + CO2 + 2 Sodium cation (R12212, EC 7.2.4.2). Catalysed by oxaloacetate decarboxylase (Na+ extruding) subunit alpha: oadA (JLK41_08725); oxaloacetate decarboxylase (Na+ extruding) subunit gamma: JLK41_08720; carboxybiotin decarboxylase: JLK41_08730.
- (S)-Malate <=> Fumarate. (S)-Malate <=> Fumarate + H2O (R01082, EC 4.2.1.2). Catalysed by fumarate hydratase, class I: JLK41_14585; fumarate hydratase, class II: JLK41_04530, JLK41_08810.
- (S)-Malate <=> Oxaloacetate. (S)-Malate + FAD <=> Oxaloacetate + FADH2 (R01257, EC 1.1.5.4). Catalysed by malate dehydrogenase (quinone): mqo (JLK41_20345).
- (S)-Lactate => Pyruvate. (S)-Lactate + 2 Ferricytochrome c <=> Pyruvate + 2 Ferrocytochrome c + 2 H+ (R00196, EC 1.1.2.3). Catalysed by L-lactate dehydrogenase (cytochrome): lldD (JLK41_20145).
- Ethanol <=> Acetaldehyde. Ethanol + NADP+ <=> Acetaldehyde + NADPH + H+ (R00746, EC 1.1.1.2). Catalysed by alcohol/geraniol dehydrogenase (NADP+): JLK41_20850.
- Acetaldehyde <=> Acetate. Acetaldehyde + NADP+ + H2O <=> Acetate + NADPH + H+ (R00711, EC 1.2.1.-). Catalysed by aldehyde dehydrogenase: JLK41_15360, JLK41_19490.
- Ethanol <=> Acetaldehyde. Ethanol + NAD+ <=> Acetaldehyde + NADH + H+ (R00754, EC 1.1.1.1). Catalysed by alcohol dehydrogenase: JLK41_01005; S-(hydroxymethyl)glutathione dehydrogenase / alcohol dehydrogenase: JLK41_17180; alcohol dehydrogenase, propanol-preferring: adhP (JLK41_00445).
- (R)-S-Lactoylglutathione => (R)-Lactate. (R)-S-Lactoylglutathione + H2O <=> Glutathione + (R)-Lactate (R01736, EC 3.1.2.6). Catalysed by hydroxyacylglutathione hydrolase: gloB (JLK41_11025), JLK41_20215.
- (R)-S-Lactoylglutathione <=> Methylglyoxal. (R)-S-Lactoylglutathione <=> Glutathione + Methylglyoxal (R02530, EC 4.4.1.5). Catalysed by lactoylglutathione lyase: gloA (JLK41_07255), gloA (JLK41_22955).
- Ethanol <=> Acetaldehyde. Ethanol + 2 Ferricytochrome c <=> 2 Ferrocytochrome c + Acetaldehyde + 2 H+ (R05198, EC 1.1.2.8). Catalysed by alcohol dehydrogenase (cytochrome c): JLK41_15365, exaA (JLK41_15395).

## Modules complete in this genome
- Phosphate acetyltransferase-acetate kinase pathway, acetyl-CoA => acetate (M00579)
- Pyruvate oxidation, pyruvate => acetyl-CoA (M00307)
